Exchange and demand reactions in Tepidimonas taiwanensis VT154 175
Subsystem of EMBL GEMs Tepidimonas taiwanensis VT154 175, a genome-scale metabolic model of Tepidimonas taiwanensis VT154 175. It holds 108 reactions.

Boundary reactions, extracellular space, both ways: (S)-Propane-1,2-diol; D-Glucose; H2O; H+; 3,4-Dihydroxybenzoate; L-Leucine; L-Alanine; Chloride; Acetaldehyde; Acetate; Phosphate; Ammonium; L-Asparagine; L-Cysteine; D-Alanine; D Arabinose; Fe3+; L-Lysine; Ornithine; L-Aspartate; Potassium; L-Proline; Cellobiose; Methanol; Butyrate (n-C4:0); Benzoate; Calcium; 1,5-Diaminopentane; Citrate; Magnesium; Mn2+; Co2+; Zinc; Succinate; Formate; Cold adapted KDO(2)-lipid (A); Oxalate; CMP; CO2; Cu2+; Cu+; O2; L-Cystathionine; L-Glutamate; Decanoate (n-C10:0); Phosphoethanolamine KDO(2)-lipid (A); Ethanolamine; Ethanol; H2; Fe2+; Enterochelin; Fe-enterobactin; Folate; D-Fructose; Sn-Glycero-3-phosphocholine; Sn-Glycero-3-phospho-1-inositol; Glycerophosphoserine; D-Glucuronate; Glycerol 3-phosphate; Glycine betaine; Glycerol 2-phosphate; Glycerol; Guanine; Hydrogen sulfide; 4-Hydroxyphenylacetate; Hypoxanthine; Hexanoate (n-C6:0); Isobutyrate; L-Isoleucine; Myo-Inositol; KDO(2)-lipid IV(A); L-Lactate; D-Malate; Maltoheptaose; D-Mannose 6-phosphate; Melibiose; Molybdate; Methanesulfonate; Nitrite; Nitrate; Uridine; Undecaprenyl diphosphate galactose-rhamnose-mannose-abequose-acetyl; Octanoate (n-C8:0); Phenylacetic acid; Phthiocerol dimycocerosate A (Mtb); Propionate (n-C3:0); L-Prolinylglycine; Putrescine; Pyruvate; Sulfate; L-Valine; Raffinose; Spermidine; D-Ribose; Sulfite; Sulfur; Trimethylamine; Trimethylamine N-oxide; Toluene; Trehalose; Thiosulfate; Uracil.

Boundary reactions, cytosol, leaves the system: 2-Octaprenyl-6-hydroxyphenol; 4-Hydroxy-benzyl alcohol; 5'-deoxyribose; Bis-molybdopterin guanine dinucleotide; Heme O; Lipoate (protein bound).